Organism: Shimwellia blattae DSM 4481 NBRC 105725, genome GCF_000262305.1 (Gammaproteobacteria); 7 of 16 orthologous groups of one pathway present.

- RpoA, DNA-directed RNA polymerase, alpha subunit/40 kD subunit (COG0202): EBL_RS01470 (WP_002209013.1, 329 aa)
- RpoB, DNA-directed RNA polymerase, beta subunit/140 kD subunit (COG0085): EBL_RS18025 (WP_002445275.1, 1342 aa)
- RpoC, DNA-directed RNA polymerase, beta' subunit/160 kD subunit (COG0086): EBL_RS18020 (WP_002445274.1, 1408 aa)
- RpoD, DNA-directed RNA polymerase, sigma subunit (sigma70/sigma32) (COG0568): EBL_RS00895 (WP_002440578.1, 285 aa), EBL_RS02555 (WP_002443271.1, 614 aa)
- RpoE, DNA-directed RNA polymerase specialized sigma subunit, sigma24 family (COG1595): EBL_RS04735 (WP_002441435.1, 191 aa)
- RpoN, DNA-directed RNA polymerase specialized sigma subunit, sigma54 homolog (COG1508): EBL_RS01810 (WP_002442048.1, 477 aa)
- RpoZ, DNA-directed RNA polymerase, subunit K/omega (COG1758): EBL_RS19005 (WP_002442542.1, 91 aa)
Not found in this genome: RpoE (COG3343), RpoEps (COG5503), RpoF (COG1460), FliA (COG1191), RPB5 (COG2012), RPB7 (COG1095), RPB9 (COG1594), RPB11 (COG1761), RPC10 (COG1996)

Pathway or system: RNA polymerase.
